One subsystem of EMBL GEMs Schleiferia thermophila str Yellowstone, a genome-scale metabolic model of Schleiferia thermophila str Yellowstone: 3 reactions and 2 genes.
The model file names no subsystems; reactions are grouped by the subsystem or pathway that their identifiers have in BiGG, VMH, KEGG or MetaCyc, so a group may be only a fragment of its pathway.

- ATP + R Mevalonate → ADP + H+ + R 5 Phosphomevalonate in the cytosol. Mevalonate kinase  atp (EC 2.7.1.36), encoded by WP_037359440.1.
- ATP + R 5 Phosphomevalonate → ADP + R 5 Diphosphomevalonate in the cytosol. Phosphomevalonate kinase (EC 2.7.4.2), no gene assigned.
- ATP + R 5 Diphosphomevalonate → ADP + CO2 + Isopentenyl diphosphate + Phosphate in the cytosol. Diphosphomevalonate decarboxylase (EC 4.1.1.33), encoded by WP_037360710.1.

Subsystem: Sterol Biosynthesis